Cell wall organisation > cutin and suberin > cutin polyester biosynthesis
Sorghum bicolor, MapMan bin assignment (PLAZA 5.0)

Identifier: 21.9.5
Parent bin: Cell wall organisation > cutin and suberin
Child terms with annotated genes: Cell wall organisation > cutin and suberin > cutin polyester biosynthesis > lysophospholipase (BDG) (3); Cell wall organisation > cutin and suberin > cutin polyester biosynthesis > cutin synthase (CD) (5); Cell wall organisation > cutin and suberin > cutin polyester biosynthesis > cutin synthase (DCR) (1)

Cell wall organisation > cutin and suberin > cutin polyester biosynthesis > lysophospholipase (BDG) (3):
LOC8062878, LOC8074469, LOC8069063

Cell wall organisation > cutin and suberin > cutin polyester biosynthesis > cutin synthase (CD) (5):
LOC8084709 LOC8059265 LOC8064450 LOC110434523 LOC8054814

Cell wall organisation > cutin and suberin > cutin polyester biosynthesis > cutin synthase (DCR) (1):
- LOC8057553 (BAHD acyltransferase DCR)
